RNA biosynthesis > RNA polymerase II-dependent transcription > transcription elongation
Lonicera japonica, MapMan bin assignment (PLAZA 5.0)

Identifier: 15.3.5
Parent bin: RNA biosynthesis > RNA polymerase II-dependent transcription
Child terms with annotated genes: RNA biosynthesis > RNA polymerase II-dependent transcription > transcription elongation > PAF1C transcription initiation and elongation complex (8); RNA biosynthesis > RNA polymerase II-dependent transcription > transcription elongation > ELONGATOR transcription elongation complex (8); RNA biosynthesis > RNA polymerase II-dependent transcription > transcription elongation > SPT4-SPT5 transcription elongation complex (1); RNA biosynthesis > RNA polymerase II-dependent transcription > transcription elongation > SPT6-IWS1 transcription elongation complex (7); RNA biosynthesis > RNA polymerase II-dependent transcription > transcription elongation > regulatory protein (MINIYO) (1); RNA biosynthesis > RNA polymerase II-dependent transcription > transcription elongation > TFIIs transcription elongation factor (2)

RNA biosynthesis > RNA polymerase II-dependent transcription > transcription elongation > PAF1C transcription initiation and elongation complex (8):
- Lj5A104T41
- Lj5C53T3
- Lj7A685T51
- Lj3A732T77
- Lj9C512T10
- Lj1P877T22
- Lj4A288G22
- Lj8P171T25

RNA biosynthesis > RNA polymerase II-dependent transcription > transcription elongation > ELONGATOR transcription elongation complex (8):
Lj1A926T37, Lj1A928T62, Lj2A441T56, Lj2C525G9, Lj3A879T38, Lj5C100T5, Lj6P780T42, Lj8C87G2

RNA biosynthesis > RNA polymerase II-dependent transcription > transcription elongation > SPT4-SPT5 transcription elongation complex (1):
- Lj4C691T3

RNA biosynthesis > RNA polymerase II-dependent transcription > transcription elongation > SPT6-IWS1 transcription elongation complex (7):
Lj1C1081G2 Lj2C229T12 Lj2C412G3 Lj8A320T46 Lj8C320T14 Lj8C321T9 Lj9C650G10

RNA biosynthesis > RNA polymerase II-dependent transcription > transcription elongation > regulatory protein (MINIYO) (1):
Lj5C174T8

RNA biosynthesis > RNA polymerase II-dependent transcription > transcription elongation > TFIIs transcription elongation factor (2):
Lj1C968T6, Lj8C53T13
